Glycosylphosphatidylinositol(GPI)-anchor biosynthesis in Sorghum bicolor
Subsystem of Path2Models BMID000000141104, a genome-scale metabolic model of Sorghum bicolor. It holds 9 reactions and 19 genes.
The model assigns no subsystems; reactions are grouped by the KEGG pathway of their KEGG reaction, so a group may be only a fragment of its pathway. Arrows are two-way because the pipeline did not curate directions.

1. R05916_c (MNXR59963_i), EC 2.4.1.198
   UDP + MNXM9315 <=> UDP-N-acetyl-alpha-D-glucosamine(2-) + a 1-phosphatidyl-1D-myo-inositol  (intracellular)
   Genes: SORBI_09g005730 or SORBI_09g028160 or SORBI_01g030350 or SORBI_06g033020 or SORBI_03g004790 or SORBI_09g004930 or SORBI_04g026410 or SORBI_02g008800

2. MNXR16366_i, EC 3.5.1.89
   H2O + MNXM9315 <=> acetate + MNXM7902  (intracellular)
   Genes: SORBI_06g020130 or SORBI_06g033040

3. R05918_c (MNXR16367_i), EC 2.3.-.-
   CoA + MNXM9282 <=> MNXM7902 + palmitoyl-CoA  (intracellular)
   Genes: SORBI_01g034020

4. R05919_c (MNXR36236_i)
   Dolichyl phosphate + MNXM9293 <=> Dolichyl phosphate D-mannose + MNXM9282  (intracellular)
   Genes: SORBI_08g020180 or SORBI_02g011300

5. R05922_c (MNXR36238_i), EC 2.4.1.-
   Dolichyl phosphate D-mannose + MNXM9301 <=> MNXM7903 + Dolichyl phosphate  (intracellular)
   Genes: SORBI_09g025250

6. MNXR60657_i
   sn-glycero-3-phosphoethanolamine zwitterion + MNXM7903 <=> MNXM13348 + 1,2-diacyl-sn-glycerol  (intracellular)
   Genes: SORBI_01g048510 or SORBI_03g009620

7. MNXR59964_i, EC 2.7.-.-
   1,2-diacyl-sn-glycerol + MNXM9300 <=> sn-glycero-3-phosphoethanolamine zwitterion + MNXM9293  (intracellular)
   Genes: SORBI_04g024120

8. MNXR59966_i, EC 2.7.-.-
   sn-glycero-3-phosphoethanolamine zwitterion + MNXM9331 <=> MNXM13363 + 1,2-diacyl-sn-glycerol  (intracellular)
   Genes: SORBI_04g035050

9. MNXR36237_i, EC 2.4.1.-
   Dolichyl phosphate + MNXM9301 <=> Dolichyl phosphate D-mannose + MNXM9300  (intracellular)
   Genes: SORBI_03g024000

Genes: SORBI_09g005730, SORBI_09g028160, SORBI_01g030350, SORBI_06g033020, SORBI_03g004790, SORBI_09g004930, SORBI_04g026410, SORBI_02g008800, SORBI_08g020180, SORBI_02g011300, SORBI_01g048510, SORBI_03g009620, SORBI_06g020130, SORBI_06g033040, SORBI_09g025250, SORBI_04g024120, SORBI_01g034020, SORBI_03g024000, SORBI_04g035050